Methane metabolism - Chromobacterium subtsugae
KEGG pathway csut00680
Organism: Chromobacterium subtsugae (Prokaryotes > Bacteria > Betaproteobacteria > Chromobacterium)
Genes are placed on KEGG's reference pathway by orthology. The organism may not use every step.
Only part of this genome's gene assignments is listed here.
Class: Metabolism > Energy metabolism

Serine biosynthesis, glycerate-3P => serine (module M00020, complete in this genome):
1. 3-Phospho-D-glycerate => 3-Phosphonooxypyruvate. 3-Phospho-D-glycerate + NAD+ <=> 3-Phosphonooxypyruvate + NADH + H+ (R01513, EC 1.1.1.95). Catalysed by D-3-phosphoglycerate dehydrogenase / 2-oxoglutarate reductase: U6115_21875.
2. 3-Phosphonooxypyruvate => O-Phospho-L-serine. O-Phospho-L-serine + 2-Oxoglutarate <=> 3-Phosphonooxypyruvate + L-Glutamate (R04173, EC 2.6.1.52). Catalysed by phosphoserine aminotransferase: serC (U6115_12935).
3. O-Phospho-L-serine => L-Serine. O-Phospho-L-serine + H2O <=> L-Serine + Orthophosphate (R00582, EC 3.1.3.3). Catalysed by phosphoserine phosphatase: serB (U6115_06810).

Formaldehyde assimilation, xylulose monophosphate pathway (module M00344, partly present):
1. Formaldehyde => Glycerone. Reaction R01440.
2. Glycerone => Glycerone phosphate. Reaction R01011.
3. Glycerone phosphate <=> D-Fructose 1,6-bisphosphate. D-Fructose 1,6-bisphosphate <=> Glycerone phosphate + D-Glyceraldehyde 3-phosphate (R01068, EC 4.1.2.13). Catalysed by fructose-bisphosphate aldolase, class II: fba (U6115_00635).
4. D-Fructose 1,6-bisphosphate => D-Fructose 6-phosphate. D-Fructose 1,6-bisphosphate + H2O <=> D-Fructose 6-phosphate + Orthophosphate (R00762, EC 3.1.3.11). Catalysed by fructose-1,6-bisphosphatase I: U6115_12850.

Further reactions:
- Glycine => L-Serine. 5,10-Methylenetetrahydrofolate + Glycine + H2O <=> Tetrahydrofolate + L-Serine (R00945, EC 2.1.2.1). Catalysed by glycine hydroxymethyltransferase: glyA (U6115_18355).
- 2-Phospho-D-glycerate <=> Phosphoenolpyruvate. 2-Phospho-D-glycerate <=> Phosphoenolpyruvate + H2O (R00658, EC 4.2.1.11). Catalysed by enolase 1/2/3: eno (U6115_07150).
- Phosphoenolpyruvate => Oxaloacetate. Orthophosphate + Oxaloacetate <=> H2O + Phosphoenolpyruvate + CO2 (R00345, EC 4.1.1.31). Catalysed by phosphoenolpyruvate carboxylase: ppc (U6115_00905).
- Acetyl phosphate <=> Acetyl-CoA. Acetyl-CoA + Orthophosphate <=> CoA + Acetyl phosphate (R00230, EC 2.3.1.8). Catalysed by phosphate acetyltransferase: pta (U6115_17300).
- Acetate <=> Acetyl-CoA. ATP + Acetate + CoA <=> AMP + Diphosphate + Acetyl-CoA (R00235, EC 6.2.1.1). Catalysed by acetyl-CoA synthetase: acs (U6115_08005).
- L-Serine => 5,10-Methylenetetrahydromethanopterin. L-Serine + 5,6,7,8-Tetrahydromethanopterin <=> 5,10-Methylenetetrahydromethanopterin + Glycine + H2O (R09099, EC 2.1.2.1). Catalysed by glycine hydroxymethyltransferase: glyA.
- 2-Phospho-D-glycerate <=> 3-Phospho-D-glycerate (R01518, EC 5.4.2.12). Catalysed by 2,3-bisphosphoglycerate-independent phosphoglycerate mutase: gpmI (U6115_07685).
- Formate => CO2. Formate + NAD+ <=> H+ + CO2 + NADH (R00519, EC 1.17.1.9). Catalysed by formate dehydrogenase major subunit: fdnG (U6115_05065); formate dehydrogenase iron-sulfur subunit: fdxH (U6115_05060).
- S-(Hydroxymethyl)glutathione => S-Formylglutathione. S-(Hydroxymethyl)glutathione + NAD+ <=> S-Formylglutathione + NADH + H+ (R06983, EC 1.1.1.284). Catalysed by S-(hydroxymethyl)glutathione dehydrogenase / alcohol dehydrogenase: U6115_03515.
- S-Formylglutathione => Formate. S-Formylglutathione + H2O <=> Formate + Glutathione (R00527, EC 3.1.2.12). Catalysed by S-formylglutathione hydrolase: fghA (U6115_03510).

Modules complete in this genome:
- Serine biosynthesis, glycerate-3P => serine (M00020)
